Lipopolysaccharide Biosynthesis / Recycling in Desulfococcus oleovorans Hxd3
Subsystem of EMBL GEMs Desulfococcus oleovorans Hxd3, a genome-scale metabolic model of Desulfococcus oleovorans Hxd3. It holds 43 reactions and 18 genes.
The model file names no subsystems; reactions are grouped by the subsystem or pathway that their identifiers have in BiGG, VMH, KEGG or MetaCyc, so a group may be only a fragment of its pathway.

- D-Arabinose 5-phosphate + H2O + Phosphoenolpyruvate => 3-Deoxy-D-manno-octulosonate 8-phosphate + Phosphate in the cytosol. 3-deoxy -D-manno-octulosonic -acid 8-phosphate synthase (EC 2.5.1.55), encoded by WP_012173940.1.
- H2O + 3-Deoxy-D-manno-octulosonate 8-phosphate => 3-Deoxy-D-manno-2-octulosonate + Phosphate in the cytosol. 3-deoxy-manno-octulosonate-8-phosphatase (EC 3.1.3.45), encoded by WP_012173939.1.
- CTP + 3-Deoxy-D-manno-2-octulosonate => CMP-3-deoxy-D-manno-octulosonate + Diphosphate in the cytosol. 3-deoxy-manno-octulosonate cytidylyltransferase (EC 2.7.7.38), encoded by WP_012174396.1.
- CMP-3-deoxy-D-manno-octulosonate + 2,3,2'3'-Tetrakis(beta-hydroxymyristoyl)-D-glucosaminyl-1,6-beta-D-glucosamine 1,4'-bisphosphate => CMP + H+ + KDO-lipid IV(A) in the cytosol. 3-deoxy-D-manno-octulosonic acid transferase (EC 2.4.99.12), encoded by WP_012174853.1.
- CMP-3-deoxy-D-manno-octulosonate + KDO-lipid IV(A) => CMP + H+ + KDO(2)-lipid IV(A) in the cytosol. 3-deoxy-D-manno-octulosonic acid transferase (EC 2.4.99.13), encoded by WP_012174853.1.
- Dodecanoyl-ACP (n-C12:0ACP) + KDO(2)-lipid IV(A) => Acyl carrier protein + KDO(2)-lipid IV(A) with laurate in the cytosol. Endotoxin Synthesis (lauroyl transferase) (EC 2.3.1.241), encoded by WP_012174865.1.
- (R)-3-Hydroxytetradecanoyl-[acyl-carrier protein] + UDP-N-acetyl-D-glucosamine <=> Acyl carrier protein + UDP-3-O-(3-hydroxytetradecanoyl)-N-acetylglucosamine in the cytosol. UDP-N-acetylglucosamine acyltransferase (EC 2.3.1.129), encoded by WP_012176254.1 or (WP_012175499.1 and WP_012176254.1).
- (R)-3-Hydroxytetradecanoyl-[acyl-carrier protein] + UDP-2-N-acetylglucose-2,3-diamine <=> Acyl carrier protein + H+ + UDP-3-N-(3-hydroxytetradecanoyl)-2-N-acetylglucosediamine in the cytosol. UDP-2-N-acetylglucose-2,3-diamine acyltransferase, encoded by WP_012176254.1.
- H2O + UDP-3-N-(3-hydroxytetradecanoyl)-2-N-acetylglucosediamine => Acetate + UDP-3-N-(3-hydroxytetradecanoyl)-glucose-2,3-diamine in the cytosol. UDP-3-N-2-N-acetylglucosediamine deacetylase, no gene assigned.
- (R)-3-Hydroxytetradecanoyl-[acyl-carrier protein] + UDP-3-N-(3-hydroxytetradecanoyl)-glucose-2,3-diamine => Acyl carrier protein + H+ + UDP-2,3-bis(3-hydroxytetradecanoyl)glucosediamine in the cytosol. UDP-3-N-(3-hydroxymyristoyl)glucosediamine 2-N-acyltransferase, encoded by WP_012176256.1.
- 2,3-Bis(3-hydroxytetradecanoyl)-beta-D-glucosediamine 1-phosphate + UDP-2,3-bis(3-hydroxytetradecanoyl)glucosediamine => H+ + UDP + Lipid A Disaccharide (glucosediaminyl) in the cytosol. Lipid A disaccaride synthase (glucosediaminyl), encoded by WP_083766626.1.
- ATP + Lipid A Disaccharide (glucosediaminyl) => ADP + H+ + 2,3,2'3'-Tetrakis(beta-hydroxymyristoyl)-D-glucosaminyl-1,6-beta-D-glucosediaminyl 1,4'-bisphosphate in the cytosol. Tetraacyldisaccharide 4'kinase (glucosediaminyl), no gene assigned.
- CMP-3-deoxy-D-manno-octulosonate + 2,3,2'3'-Tetrakis(beta-hydroxymyristoyl)-D-glucosaminyl-1,6-beta-D-glucosediaminyl 1,4'-bisphosphate => CMP + H+ + KDO-lipid IV(A) (glucosediaminyl) in the cytosol. 3-deoxy-D-manno-octulosonic acid transferase (glucosediaminyl), encoded by WP_012174853.1.
- CMP-3-deoxy-D-manno-octulosonate + KDO-lipid IV(A) (glucosediaminyl) => CMP + H+ + KDO(2)-lipid IV(A) (glucosediaminyl) in the cytosol. 3-deoxy-D-manno-octulosonic acid transferase (glucosediaminyl), encoded by WP_012174853.1.
- Dodecanoyl-ACP (n-C12:0ACP) + KDO(2)-lipid IV(A) (glucosediaminyl) => Acyl carrier protein + KDO(2)-lipid IV(A) with laurate (glucosediaminyl) in the cytosol. Endotoxin Synthesis (lauroyl transferase) (glucosediaminyl), encoded by WP_012174865.1.
- Myristoyl-ACP (n-C14:0ACP) + KDO(2)-lipid IV(A) with laurate (glucosediaminyl) => Acyl carrier protein + KDO(2)-lipid (A) (glucosediaminyl) in the cytosol. Endotoxin Synthesis (myristoyl transferase) (glucosediaminyl), no gene assigned.
- ADP-L-glycero-D-manno-heptose + KDO(2)-lipid (A) (glucosediaminyl) => ADP + H+ + Heptosyl-kdo2-lipidA (glucosediaminyl) in the cytosol. Heptosyltransferase I (LPS core synthesis) (glucosediaminyl), no gene assigned.
- ADP-L-glycero-D-manno-heptose + Heptosyl-kdo2-lipidA (glucosediaminyl) => ADP + H+ + Heptosyl-heptosyl-kdo2-lipidA (glucosediaminyl) in the cytosol. Heptosyltransferase II (LPS core synthesis) (glucosediaminyl), no gene assigned.
- UDPglucose + Heptosyl-heptosyl-kdo2-lipidA (glucosediaminyl) => H+ + UDP + Glucosyl-heptosyl-heptosyl-kdo2-lipidA (glucosediamine) in the cytosol. Glucosyltransferase (LPS core synthesis) (glucosediamine) (glucosyl-(1->4Hep1)-heptosyl-(1->3)-heptosyl-(1->5)-kdo2-lipidA), no gene assigned.
- ADP-L-glycero-D-manno-heptose + Glucosyl-heptosyl-heptosyl-kdo2-lipidA (glucosediamine) => ADP + H+ + Heptosyl-glucosyl-heptosyl-heptosyl-kdo2-lipidA (glucosediamine) in the cytosol. Heptosyltransferase (LPS core synthesis) (glucosediamine) (heptosyl-(1->3Hep2)-glucosyl-(1->4Hep1)-heptosyl-(1->3)-heptosyl-(1->5)-kdo2-lipidA), no gene assigned.
- ATP [cytosol] + H2O [cytosol] + Heptosyl-glucosyl-heptosyl-heptosyl-kdo2-lipidA (glucosediamine) [cytosol] => ADP [cytosol] + H+ [cytosol] + Phosphate [cytosol] + Heptosyl-glucosyl-heptosyl-heptosyl-kdo2-lipidA (glucosediamine) [periplasm]. Geobacter metallireucens modelified lipid A transport via ABC system (periplasm), encoded by WP_012176250.1.
- Undecaprenyl phosphate-4-amino-4-deoxy-L-arabinose + Heptosyl-glucosyl-heptosyl-heptosyl-kdo2-lipidA (glucosediamine) => Undecaprenyl phosphate + 4-Amino-4-deoxy-L-arabinose modified core oligosaccharide lipid A (G. metallireducens, variant 2) in the periplasm. 4-amino-4-deoxy-L-arabinotransferase (LPS lipid A modification, periplasmic face of membrane)), no gene assigned.
- ATP [cytosol] + H2O [cytosol] + 4-Amino-4-deoxy-L-arabinose modified core oligosaccharide lipid A (G. metallireducens, variant 2) [periplasm] => ADP [cytosol] + H+ [cytosol] + Phosphate [cytosol] + 4-Amino-4-deoxy-L-arabinose modified core oligosaccharide lipid A (G. metallireducens, variant 2) [extracellular space]. G. metallireducens core lipid A transport via ABC system (periplasm to extracellular), no gene assigned.
- Undecaprenyl phosphate [periplasm] => Undecaprenyl phosphate [cytosol]. Undecaprenyl phosphate transport (cytoplasm to periplasm), no gene assigned.
- H2O + UDP-2,3-bis(3-hydroxytetradecanoyl)glucosediamine => 2 H+ + UMP + 2,3-Bis(3-hydroxytetradecanoyl)-beta-D-glucosediamine 1-phosphate in the cytosol. UDP-N-2,N-3-di-(3-hydroxyacyl)glucosediamine pyrophosphatase, no gene assigned.
- H2O + UDP-3-O-(3-hydroxytetradecanoyl)-N-acetylglucosamine => Acetate + UDP-3-O-(3-hydroxytetradecanoyl)-D-glucosamine in the cytosol. UDP-3-O-acetylglucosamine deacetylase (EC 3.5.1.108), encoded by WP_012176150.1.
- (R)-3-Hydroxytetradecanoyl-[acyl-carrier protein] + UDP-3-O-(3-hydroxytetradecanoyl)-D-glucosamine => Acyl carrier protein + H+ + UDP-2,3-bis(3-hydroxytetradecanoyl)glucosamine in the cytosol. UDP-3-O-(3-hydroxymyristoyl)glucosamine acyltransferase (EC 2.3.1.191), encoded by WP_012176256.1.
- 2,3-Bis(3-hydroxytetradecanoyl)-beta-D-glucosaminyl 1-phosphate + UDP-2,3-bis(3-hydroxytetradecanoyl)glucosamine => H+ + Lipid A Disaccharide + UDP in the cytosol. Lipid A disaccaride synthase (EC 2.4.1.182), encoded by WP_083766626.1.
- ATP + Lipid A Disaccharide => ADP + H+ + 2,3,2'3'-Tetrakis(beta-hydroxymyristoyl)-D-glucosaminyl-1,6-beta-D-glucosamine 1,4'-bisphosphate in the cytosol. Tetraacyldisaccharide 4'kinase (EC 2.7.1.130), no gene assigned.
- H2O + UDP-2,3-bis(3-hydroxytetradecanoyl)glucosamine => 2 H+ + 2,3-Bis(3-hydroxytetradecanoyl)-beta-D-glucosaminyl 1-phosphate + UMP in the cytosol. UDP-sugar hydrolase (EC 3.6.1.54), no gene assigned.
- KDO(2)-lipid IV(A) with laurate + Myristoyl-ACP (n-C14:0ACP) => Acyl carrier protein + KDO(2)-lipid (A) in the cytosol. Endotoxin Synthesis (myristoyl transferase) (EC 2.3.1.243), no gene assigned.
- ATP [cytosol] + H2O [cytosol] + KDO(2)-lipid (A) [cytosol] => ADP [cytosol] + H+ [cytosol] + Phosphate [cytosol] + KDO(2)-lipid (A) [periplasm]. Lipid A transport via ABC system (periplasm), encoded by WP_012176250.1 or WP_012176639.1.
- KDO(2)-lipid (A) [periplasm] => KDO(2)-lipid (A) [extracellular space]. Lipid A transport via vector (periplasm to extracellular), no gene assigned.
- Sedoheptulose 7-phosphate => D-Glycero-D-manno-heptose 7-phosphate in the cytosol. Sedoheptulose 7-phosphate isomerase (EC 5.3.1.28), no gene assigned.
- ATP + D-Glycero-D-manno-heptose 7-phosphate => ADP + D-Glycero-D-manno-heptose 1,7-bisphosphate + H+ in the cytosol. D-glycero-D-manno-heptose 7-phosphate kinase, encoded by WP_012174284.1.
- D-Glycero-D-manno-heptose 1,7-bisphosphate + H2O => D-Glycero-D-manno-heptose 1-phosphate + Phosphate in the cytosol. D-glycero-D-manno-heptose 1,7-bisphosphate phosphatase, encoded by WP_012176088.1.
- ATP + D-Glycero-D-manno-heptose 1-phosphate + H+ => ADP-D-glycero-D-manno-heptose + Diphosphate in the cytosol. D-glycero-D-manno-hepose 1-phosphate adenyltransferase (EC 2.7.7.70), encoded by WP_012174284.1.
- ADP-D-glycero-D-manno-heptose => ADP-L-glycero-D-manno-heptose in the cytosol. ADP-D-glycero-D-manno-heptose epimerase (EC 5.1.3.20), no gene assigned.
- NAD+ + UDP-N-acetyl-D-glucosamine <=> H+ + NADH + UDP-2-acetamido-2-deoxy-alpha-D-ribo-hexopyranos-3-ulose in the cytosol. UDP-N-acetylglucosamine 3-dehydrogenase, NAD-dependent, encoded by WP_012176252.1.
- L-Glutamate + UDP-2-acetamido-2-deoxy-alpha-D-ribo-hexopyranos-3-ulose <=> 2-Oxoglutarate + UDP-2-N-acetylglucose-2,3-diamine in the cytosol. UDP-2-acetamido-2-deoxy-alpha-D-ribo-hexopyranos-3-ulose 3-aminotransferase, encoded by WP_012175300.1.
- L-Glutamate + UDP-4-keto-pyranose <=> 2-Oxoglutarate + Uridine 5''-diphospho-{beta}-4-deoxy-4-amino-L-arabinose in the cytosol. UDP-4''-ketopentose:UDP-4-amino-4-deoxy-L-arabinose aminotransferase (EC 2.6.1.87), encoded by WP_012175881.1 or WP_012176616.1.
- NAD+ + UDP-D-glucuronate => CO2 + NADH + UDP-4-keto-pyranose in the cytosol. UDP-glucuronate C-4'' decarboxylase (EC 1.1.1.305), no gene assigned.
- Undecaprenyl phosphate-4-amino-4-deoxy-L-arabinose [cytosol] => Undecaprenyl phosphate-4-amino-4-deoxy-L-arabinose [periplasm]. Transport (cytoplasm to periplasm), no gene assigned.